Organism: Cucumis melo
Source: MuskmelonCyc enzyme list, placed on PMN pathways by enzyme name (computationally predicted pathway/genome database)

Reaction steps:
1. glycerone phosphate + NAD(P)H + H+ => sn-glycerol 3-phosphate + NAD(P)+ (EC 1.1.1.94)
   no enzyme is linked to this step in the database
2. an acyl-[acyl-carrier protein] + sn-glycerol 3-phosphate => a 2-lysophosphatidate + a soluble [acyl-carrier protein] (EC 2.3.1.15)
   enzyme: acyl-acp:sn-glycerol-3-phosphate 1-O-acyltransferase, encoded by MELO3C023876.2, MELO3C013265.2, MELO3C015908.2, MELO3C003440.2, MELO3C009904.2, MELO3C009182.2, MELO3C014475.2
3. a 2-lysophosphatidate + an acyl-[acyl-carrier protein] => a phosphatidate + a soluble [acyl-carrier protein] (EC 2.3.1.51)
   no enzyme is linked to this step in the database
4. CTP + a phosphatidate + H+ => a CDP-diacylglycerol + diphosphate (EC 2.7.7.41)
   enzyme: CTP:phosphatidate cytidyltransferase, encoded by MELO3C007010.2, MELO3C007432.2, MELO3C021145.2, MELO3C021695.2
5. a CDP-diacylglycerol + sn-glycerol 3-phosphate => CMP + a phosphatidylglycerophosphate + H+ (EC 2.7.8.5)
   enzyme: phosphatidylglycerophosphate synthase, encoded by MELO3C011715.2
6. a phosphatidylglycerophosphate + H2O => a phosphatidylglycerol + phosphate (EC 3.1.3.27)
   enzyme: phosphatidylglycerophosphatase, encoded by MELO3C014464.2

Genes (13): MELO3C023876.2, MELO3C013265.2, MELO3C015908.2, MELO3C003440.2, MELO3C009904.2, MELO3C009182.2, MELO3C014475.2, MELO3C007010.2, MELO3C007432.2, MELO3C021145.2, MELO3C021695.2, MELO3C011715.2, MELO3C014464.2

This is the pathway phosphatidylglycerol biosynthesis I (plastidic)

Identifier: PWY4FS-7
Pathway class: Phosphatidylglycerol Biosynthesis
Sub-pathways: CDP-diacylglycerol biosynthesis II
Evidence in the reference record: computational

Summary (from the reference record of this pathway):
This pathway occurs in the plastid. Plastid envelop and thylakoid membranes are predominated by glycolipids. Phosphatidylglycerol is the the only phospholipid found in chloroplast thylakoids, and is critical for the structural and functional integrity of the thylakoid membranes. In this pathway, phosphatidylglycerol is assembled de novo from the newly synthesized fatty acids (acyl-ACPs) within the plastid. It is also referred as the prokaryotic pathway. In Arabidopsis, this pathway accounts for about 85% of phosphatidylglycerol in the plastid.
